Organism: Triticum dicoccoides
Source: MapMan bin assignment (PLAZA 5.0)

Genes assigned to this bin (8):
LOC119302851, LOC119325076, LOC119311545, LOC119275018, TRIDC6AG000150, LOC119267169, LOC119314261, TRIDC6BG000530

MapMan bin: Coenzyme metabolism > chlorophyll metabolism > chlorophyll catabolism > chlorophyllase (CLH)
Identifier: 7.13.2.1
Parent bin: Coenzyme metabolism > chlorophyll metabolism > chlorophyll catabolism
